D-alanine biosynthesis in Acinetobacter rongchengensis

Class: Amino-acid biosynthesis. Proteins placed by automatic annotation (unreviewed entries).

Sub-pathway: D-alanine from L-alanine
Step 1 of 1: alanine racemase (EC 5.1.1.1). Genes: alr (D7V20_11930, A0A3A8ERI4), alr (D7V20_08035, A0A3A8F795)
  L-alanine = D-alanine [RHEA:20249]
